One subsystem of EMBL GEMs Gillisia marina CBA3202, a genome-scale metabolic model of Gillisia marina CBA3202: 13 reactions and 6 genes.
The model file names no subsystems; reactions are grouped by the subsystem or pathway that their identifiers have in BiGG, VMH, KEGG or MetaCyc, so a group may be only a fragment of its pathway.

1. N-Acetylneuraminate pyruvate-lyase, EC 2.5.1.56
   N-Acetyl-D-mannosamine + H2O + Phosphoenolpyruvate -> N-Acetylneuraminate + Phosphate  (cytosol)
   Genes: WP_010228322.1

2. Murein D,D-carboxypeptidase (murein5p3p) (periplasm), EC 3.4.16.4
   H2O + Two linked disacharide pentapeptide and tripeptide murein units (uncrosslinked, middle of chain) -> D-Alanine + Two linked disacharide tetrapeptide and tripeptide murein units (uncrosslinked, middle of chain)  (periplasm)
   Genes: WP_010228657.1

3. Murein L,D-carboxypeptidase (murein4p3p) (periplasm), EC 3.4.17.13
   H2O + Two linked disacharide tetrapeptide and tripeptide murein units (uncrosslinked, middle of chain) -> D-Alanine + Two linked disacharide tripeptide murein units (uncrosslinked, middle of chain)  (periplasm)

4. Murein polymerizing transglycosylase
   2 Undecaprenyl-diphospho-N-acetylmuramoyl-(N-acetylglucosamine)-L-ala-D-glu-meso-2,6-diaminopimeloyl-D-ala-D-ala [cytosol] -> 2 H+ [cytosol] + 2 Undecaprenyl diphosphate [cytosol] + Two linked disacharide pentapeptide murein units (uncrosslinked, middle of chain) [periplasm]
   Genes: WP_010229473.1

5. Murein crosslinking transpeptidase 1A:(A2pm->D-ala) (periplasm)
   Two linked disacharide pentapeptide murein units (uncrosslinked, middle of chain) -> D-Alanine + Two disacharide linked murein units, pentapeptide crosslinked tetrapeptide (A2pm->D-ala) (middle of chain)  (periplasm)
   Genes: WP_010229473.1 or WP_010229959.1 or WP_010230819.1

6. Murein D,D-carboxypeptidase (murein5px4p) (periplasm), EC 3.4.16.4
   H2O + Two disacharide linked murein units, pentapeptide crosslinked tetrapeptide (A2pm->D-ala) (middle of chain) -> D-Alanine + Two disacharide linked murein units, tetrapeptide corsslinked tetrapeptide (A2pm->D-ala) (middle of chain)  (periplasm)
   Genes: WP_010228657.1

7. Murein crosslinking transpeptidase 1B:(A2pm->A2pm) (periplasm)
   Two linked disacharide pentapeptide murein units (uncrosslinked, middle of chain) -> D-Alanyl-D-alanine + Two disacharide linked murein units, pentapeptide corsslinked tripeptide (A2pm->A2pm) (middle of chain)  (periplasm)
   Genes: WP_010229473.1 or WP_010229959.1 or WP_010230819.1

8. Murein D,D-carboxypeptidase (murein5p5p) (periplasm), EC 3.4.16.4
   H2O + Two linked disacharide pentapeptide murein units (uncrosslinked, middle of chain) -> D-Alanine + Two linked disacharide pentapeptide and tetrapeptide murein units (uncrosslinked, middle of chain)  (periplasm)
   Genes: WP_010228657.1

9. Murein D,D-carboxypeptidase (murein5p4p) (periplasm), EC 3.4.16.4
   H2O + Two linked disacharide pentapeptide and tetrapeptide murein units (uncrosslinked, middle of chain) -> D-Alanine + Two linked disacharide tetrapeptide murein units (uncrosslinked, middle of chain)  (periplasm)
   Genes: WP_010228657.1

10. Murein L,D-carboxypeptidase (murein4p4p) (periplasm), EC 3.4.17.13
   H2O + Two linked disacharide tetrapeptide murein units (uncrosslinked, middle of chain) -> D-Alanine + Two linked disacharide tetrapeptide and tripeptide murein units (uncrosslinked, middle of chain)  (periplasm)

11. Murein polymerizing transglycosylase 2 (three linked units)
   Undecaprenyl-diphospho-N-acetylmuramoyl-(N-acetylglucosamine)-L-ala-D-glu-meso-2,6-diaminopimeloyl-D-ala-D-ala [cytosol] + Two linked disacharide pentapeptide murein units (uncrosslinked, middle of chain) [periplasm] -> H+ [cytosol] + Undecaprenyl diphosphate [cytosol] + Three linked disacharide pentapeptide murein units (uncrosslinked, middle of chain) [periplasm]
   Genes: WP_010229473.1 or WP_010230175.1

12. Murein crosslinking transpeptidase 1A:(A2pm->D-ala) (periplasm)
   Three linked disacharide pentapeptide murein units (uncrosslinked, middle of chain) -> 2 D-Alanine + Three disacharide linked murein units (pentapeptide crosslinked tetrapeptide (A2pm->D-ala) tetrapeptide corsslinked tetrapeptide (A2pm->D-ala)) (middle of chain)  (periplasm)
   Genes: WP_010229473.1 or WP_010229959.1 or WP_010230819.1

13. Murein D,D-carboxypeptidase (murein5px4px4p) (periplasm), EC 3.4.16.4
   H2O + Three disacharide linked murein units (pentapeptide crosslinked tetrapeptide (A2pm->D-ala) tetrapeptide corsslinked tetrapeptide (A2pm->D-ala)) (middle of chain) -> D-Alanine + Three disacharide linked murein units (tetrapeptide crosslinked tetrapeptide (A2pm->D-ala) & tetrapeptide corsslinked tetrapeptide (A2pm->D-ala)) (middle of chain)  (periplasm)
   Genes: WP_010228657.1

Subsystem: Murein Biosynthesis